GDP-L-fucose biosynthesis via de novo pathway in Sphingobacterium puteale

Class: Nucleotide-sugar biosynthesis. Proteins placed by automatic annotation (unreviewed entries).

Sub-pathway: GDP-L-fucose from GDP-alpha-D-mannose
Step 2 of 2: GDP-L-fucose synthase (EC 1.1.1.271). Genes: fcl (D7322_02565, A0A420W4M6)
  GDP-beta-L-fucose + NADP(+) = GDP-4-dehydro-alpha-D-rhamnose + NADPH + H(+) [RHEA:18885]
